Organism: Capsella rubella

Inferred computationally, by protein orthology, from the curated rice pathway; names of forms and residue numbers follow that pathway's proteins.

Steps (the source gives no order):

Step 1: dihydrokaempferol + NADPH + H+ + O2 -> dihydroquercetin + NADP+ + H2O
Equation: dihydrokaempferol + NADPH + H+ + O2 → dihydroquercetin + NADP+ + H2O
Location: cytosol
Catalysed by: Carubv10000754m, flavonoid 3'-monooxygenase activity (EC 1.14.14.82)
Where:
  dihydroquercetin = (+)-taxifolin

Step 2: eriodictyol+O2+alpha-ketoglutarate->dihydroquercetin+CO2+succinate
Equation: eriodictyol + O2 + 2OG → dihydroquercetin + CO2 + SUCCA
Location: cytosol
Catalysed by: Carubv10018698m, flavanone 3-dioxygenase activity (EC 1.14.11.9)
Where:
  2OG = 2-oxoglutarate(2-)
  SUCCA = succinate(2-)

Members (2): Carubv10000754m, Carubv10018698m

These steps make up the pathway: Leucopelargonidin and leucocyanidin biosynthesis
Plant Reactome R-CRU-1119415

Part of: Secondary metabolism